A KEGG organism pathway
Organism: Caenorhabditis remanei (nematode) (Eukaryotes > Animals > other Ecdysozoa > Nematodes)
Genes are placed on KEGG's reference pathway by orthology. The organism may not use every step.

[Interactions and regulation (reference wiring, genes placed by orthology)]
Key: -> activation, -| inhibition, => induced expression, =| repressed expression, --- binding, -+- dissociation, ..> indirect effect, -/- lost interaction, ... state change.
the complex of GCK72_001237 [SH3GL]/GCK72_024163 [SH3GLB1] + GCK72_022194 [CBL] --- GCK72_003626 [EGFR]
the complex of GCK72_025631 [EPN]/GCK72_023015 [EPN] + GCK72_006126 [EPS15] --- GCK72_003626 [EGFR]
GCK72_022194 [CBL]/GCK72_001244 [NEDD4]/GCK72_001361 [WWP1] ubiquitinates GCK72_003626 [EGFR]
GCK72_001245 [SRC] phosphorylates GCK72_013263 [CAV1]
GCK72_017882 [EHD3] --- GCK72_014760 [RBSN]
GCK72_022241 [VPS45] --- GCK72_014760 [RBSN]
GCK72_005654 [CHMP7] --- GCK72_006169 [CHMP4A_B]/GCK72_006293 [CHMP4A_B]
GCK72_006169 [CHMP4A_B]/GCK72_006293 [CHMP4A_B] --- GCK72_009553 [PDCD6IP]
GCK72_014734 [HGS] --- GCK72_001020 [STAM]
GCK72_014831 [FAM125] --- GCK72_009553 [PDCD6IP]

[Genes]
GCK72_012159: hypothetical protein [K07941]
GCK72_002573: hypothetical protein [K00889; EC 2.7.1.68]
GCK72_024920: hypothetical protein [K00889; EC 2.7.1.68]
GCK72_025520: hypothetical protein [K01528; EC 3.6.5.5]
GCK72_012542: hypothetical protein [K01528; EC 3.6.5.5]
GCK72_009611: hypothetical protein [K04646]
GCK72_023283: hypothetical protein [K11824]
GCK72_009632: hypothetical protein [K11825]
GCK72_024256: hypothetical protein [K11826]
GCK72_024262: hypothetical protein [K11827]
GCK72_003626: hypothetical protein [K04361; EC 2.7.10.1]
GCK72_022194: hypothetical protein [K04707; EC 2.3.2.27]
GCK72_001237: hypothetical protein [K11247]
GCK72_024163: hypothetical protein [K11248]
GCK72_013482: hypothetical protein [K12562]
GCK72_025631: hypothetical protein [K12471]
GCK72_023015: hypothetical protein [K12471]
GCK72_006126: hypothetical protein [K12472]
GCK72_002896: hypothetical protein [K19366]
GCK72_001244: hypothetical protein [K10591; EC 2.3.2.26]
GCK72_001361: hypothetical protein [K05633; EC 2.3.2.26]
GCK72_005062: hypothetical protein [K12475]
GCK72_011910: hypothetical protein [K00910; EC 2.7.11.15]
GCK72_023503: hypothetical protein [K08291; EC 2.7.11.16]
GCK72_022237: hypothetical protein [K04439]
GCK72_017531: hypothetical protein [K17260]
GCK72_000870: hypothetical protein [K18584]
GCK72_010178: hypothetical protein [K05757]
GCK72_011819: hypothetical protein [K05758]
GCK72_011857: hypothetical protein [K05758]
GCK72_011860: hypothetical protein [K05758]
GCK72_011918: hypothetical protein [K05758]
GCK72_010884: hypothetical protein [K05756]
GCK72_009997: hypothetical protein [K05755]
GCK72_000901: hypothetical protein [K05754]
GCK72_000300: hypothetical protein [K05754]
GCK72_007954: hypothetical protein [K03283]
GCK72_009824: hypothetical protein [K03283]
GCK72_010265: hypothetical protein [K03283]
GCK72_010266: hypothetical protein [K03283]
GCK72_010335: hypothetical protein [K03283]
GCK72_010336: hypothetical protein [K03283]
GCK72_012046: hypothetical protein [K03283]
GCK72_012055: hypothetical protein [K03283]
GCK72_001401: hypothetical protein [K03283]
GCK72_000511: hypothetical protein [K03283]
GCK72_006652: hypothetical protein [K18465]
GCK72_002694: hypothetical protein [K18464]
GCK72_005771: hypothetical protein [K18461]
GCK72_006080: hypothetical protein [K18463]
GCK72_013892: hypothetical protein [K10364]
GCK72_005444: hypothetical protein [K10365]
GCK72_009594: hypothetical protein [K18467]
GCK72_013414: hypothetical protein [K18466]
GCK72_006149: hypothetical protein [K18468]
GCK72_002456: hypothetical protein [K17918]
GCK72_021858: hypothetical protein [K11839; EC 3.4.19.12]
GCK72_006610: hypothetical protein [K07897; EC 3.6.5.2]
GCK72_014734: hypothetical protein [K12182]
GCK72_001020: hypothetical protein [K04705]
GCK72_013277: hypothetical protein [K12183]
GCK72_014831: hypothetical protein [K12186]
GCK72_003600: hypothetical protein [K12184]
GCK72_009971: hypothetical protein [K12188]
GCK72_016540: hypothetical protein [K12190]
GCK72_002064: hypothetical protein [K12189]
GCK72_001423: hypothetical protein [K12195]
GCK72_006169: hypothetical protein [K12194]
GCK72_006293: hypothetical protein [K12194]
GCK72_005911: hypothetical protein [K12193]
GCK72_007112: hypothetical protein [K12191]
GCK72_001718: hypothetical protein [K12192]
GCK72_005654: hypothetical protein [K15053]
GCK72_000032: hypothetical protein [K12199]
GCK72_018888: hypothetical protein [K12198]
GCK72_018375: hypothetical protein [K19476]
GCK72_009553: hypothetical protein [K12200]
GCK72_006724: hypothetical protein [K17917]
GCK72_022275: hypothetical protein [K17917]
GCK72_021849: hypothetical protein [K17920]
GCK72_001245: hypothetical protein [K05704; EC 2.7.10.2]
GCK72_012341: hypothetical protein [K04513]
GCK72_012379: hypothetical protein [K04513]
GCK72_012422: hypothetical protein [K04513]
GCK72_012443: hypothetical protein [K04513]
GCK72_012288: hypothetical protein [K04513]
GCK72_013263: hypothetical protein [K06278]
GCK72_017882: hypothetical protein [K12476]
GCK72_018586: hypothetical protein [K12478]
GCK72_010642: hypothetical protein [K12480]
GCK72_014760: hypothetical protein [K12481]
GCK72_022241: hypothetical protein [K12479]
GCK72_002811: hypothetical protein [K07903]
GCK72_002202: hypothetical protein [K07901]
GCK72_010290: hypothetical protein [K07876]
GCK72_020988: hypothetical protein [K07904]
GCK72_000823: hypothetical protein [K07904]
GCK72_010175: hypothetical protein [K10396; EC 5.6.1.3]
GCK72_006145: hypothetical protein [K12485]
GCK72_010592: hypothetical protein [K04237]
GCK72_001556: hypothetical protein [K06093]
GCK72_006009: hypothetical protein [K06069; EC 2.7.11.13]
GCK72_016414: hypothetical protein [K04393]
GCK72_006563: hypothetical protein [K04393]
GCK72_010413: hypothetical protein [K12486]
GCK72_023599: hypothetical protein [K12487]
GCK72_006590: hypothetical protein [K12489]
GCK72_010426: hypothetical protein [K12491]
GCK72_002646: hypothetical protein [K12492]
GCK72_006026: hypothetical protein [K12493]
GCK72_016314: hypothetical protein [K12494]
GCK72_015074: hypothetical protein [K12495]
GCK72_008281: hypothetical protein [K18441]
GCK72_003603: hypothetical protein [K18442]
GCK72_006316: hypothetical protein [K18442]
GCK72_013984: hypothetical protein [K07937]
GCK72_010607: hypothetical protein [K07937]
GCK72_014793: hypothetical protein [K07939]

Name of this pathway: Endocytosis - Caenorhabditis remanei (nematode)
KEGG pathway crq04144
Class: Cellular Processes > Transport and catabolism
